Organism: Volvox africanus. Proteins placed by automatic annotation (unreviewed entries).

Other members. Genes: Vafri_15854 (A0A8J4BGY6), Vafri_15859 (A0A8J4BH46)

Pathway: L-cysteine biosynthesis (amino-acid biosynthesis) in Volvox africanus.
